MapMan bin: Cytoskeleton organisation > microfilament network > actin organisation > regulator protein (CAP1)
Species: Populus trichocarpa
Database: MapMan bin assignment (PLAZA 5.0)
Identifier: 20.2.3.2
Parent bin: Cytoskeleton organisation > microfilament network > actin organisation

Genes assigned to this bin (2):
- LOC7456378 (cyclase-associated protein 1)
- LOC7461213 (cyclase-associated protein 1)
